# Legionellosis - Legionella cherrii
KEGG pathway lcj05134
Organism: Legionella cherrii (Prokaryotes > Bacteria > other Gammaproteobacteria > Legionella)
Genes are placed on KEGG's reference pathway by orthology. The organism may not use every step.
Class: Human Diseases > Infectious disease: bacterial

[Interactions and regulation (reference wiring, genes placed by orthology)]
NCTC11976_01713 [lidA]/NCTC11976_02212 [lidA]/NCTC11976_02718 [lidA] binds NCTC11976_00516 [RAB1A].
NCTC11976_01713 [lidA]/NCTC11976_02212 [lidA]/NCTC11976_02718 [lidA] is linked to 1-Phosphatidyl-1D-myo-inositol 4-phosphate (relation type not given).

[Genes]
enhC (NCTC11976_03209): enhanced entry protein EnhC [K15474]
htpB (NCTC11976_01369): molecular chaperone GroEL [K04077; EC 5.6.1.7]
NCTC11976_00516: Ras family GTPase [K07874]
NCTC11976_01713: Uncharacterised protein [K15481]
NCTC11976_02212: Uncharacterised protein [K15481]
NCTC11976_02718: coiled coil protein [K15481]
sdhA (NCTC11976_00216): succinate dehydrogenase flavoprotein subunit [K00239; EC 1.3.5.1]
NCTC11976_02980: serine/threonine-protein kinase [K15486; EC 2.7.1.-]
NCTC11976_02346: putative glucosyltransferase Lgt1 [K15490]
lepA (NCTC11976_02596): Membrane GTPase LepA [K03596]
fliC (NCTC11976_02002): flagellin [K02406]
